Pathway: Biotin metabolism - Lacticaseibacillus rhamnosus GG
KEGG pathway lrg00780
Organism: Lacticaseibacillus rhamnosus GG (Prokaryotes > Bacteria > Bacilli > Lacticaseibacillus)
The steps and any description are KEGG's general ones. This genome's genes are matched to them by orthology.
Class: Metabolism > Metabolism of cofactors and vitamins

Biotin (vitamin H or vitamin B7) is the essential cofactor of biotin-dependent carboxylases, such as pyruvate carboxylase and acetyl-CoA carboxylase. Mammals cannot synthesize biotin, while in bacteria, fungi, and plants it is synthesized from pimelate thioester through different pathways. In E. coli and many organisms, pimelate thioester is derived from malonyl-ACP. The pathway starts with the methylation to malonyl-ACP methyl ester, followed by the fatty acid chain elongation cycle to form pimeloyl-ACP methyl ester, which is then demethylated to form pimeloyl-ACP. Pimeloyl-ACP is converted to biotin through the final four steps in the biotin bicyclic ring assembly, which are conserved among biotin-producing organisms. In B. subtilis, biotin is derived from pimeloyl-ACP formed by oxidative cleavage of long-chain acyl-ACPs. Some bacteria synthesize biotin from pimeloyl-CoA derived from pimelate. Biotin is covalently attached to biotin-dependent carboxylase by biotin protein ligase, also known as holocarboxylase synthase in mammals, to form an active holocarboxylase. After degradation of the biotinylated carboxylase into biocytin, it is further degraded by biotinidase to release free biotin, which is recycled in holocarboxylase synthesis. Biotin is catabolized by beta-oxidation of the valeric acid side chain or oxidation of sulfur in the heterocyclic ring.

## Pimeloyl-ACP biosynthesis, BioC-BioH pathway, malonyl-ACP => pimeloyl-ACP (module M00572, partly present)
(1) Malonyl-[acyl-carrier protein] => Malonyl-[acp] methyl ester. Reaction R09543. No gene is listed for this step.
(2) Malonyl-[acp] methyl ester => 3-Ketoglutaryl-[acp] methyl ester. Malonyl-[acp] methyl ester + Malonyl-[acyl-carrier protein] <=> 3-Ketoglutaryl-[acp] methyl ester + CO2 + Acyl-carrier protein (R10115, EC 2.3.1.179). Catalysed by 3-oxoacyl-[acyl-carrier-protein] synthase II: LRHM_2034.
(3) 3-Ketoglutaryl-[acp] methyl ester => 3-Hydroxyglutaryl-[acp] methyl ester. 3-Ketoglutaryl-[acp] methyl ester + NADPH + H+ <=> 3-Hydroxyglutaryl-[acp] methyl ester + NADP+ (R10116, EC 1.1.1.100). Catalysed by 3-oxoacyl-[acyl-carrier protein] reductase: LRHM_0842, LRHM_1979, LRHM_2035.
(4) 3-Hydroxyglutaryl-[acp] methyl ester => Enoylglutaryl-[acp] methyl ester. 3-Hydroxyglutaryl-[acp] methyl ester <=> Enoylglutaryl-[acp] methyl ester + H2O (R10117, EC 4.2.1.59). Catalysed by 3-hydroxyacyl-[acyl-carrier-protein] dehydratase: LRHM_2032, LRHM_2041.
(5) Enoylglutaryl-[acp] methyl ester => Glutaryl-[acp] methyl ester. Reaction R10118. No gene is listed for this step.
(6) Glutaryl-[acp] methyl ester => 3-Ketopimeloyl-[acp] methyl ester. Glutaryl-[acp] methyl ester + Malonyl-[acyl-carrier protein] <=> 3-Ketopimeloyl-[acp] methyl ester + CO2 + Acyl-carrier protein (R10119, EC 2.3.1.179). Catalysed by 3-oxoacyl-[acyl-carrier-protein] synthase II: LRHM_2034.
(7) 3-Ketopimeloyl-[acp] methyl ester => 3-Hydroxypimeloyl-[acp] methyl ester. 3-Ketopimeloyl-[acp] methyl ester + NADPH + H+ <=> 3-Hydroxypimeloyl-[acp] methyl ester + NADP+ (R10120, EC 1.1.1.100). Catalysed by 3-oxoacyl-[acyl-carrier protein] reductase: LRHM_0842, LRHM_1979, LRHM_2035.
(8) 3-Hydroxypimeloyl-[acp] methyl ester => Enoylpimeloyl-[acp] methyl ester. 3-Hydroxypimeloyl-[acp] methyl ester <=> Enoylpimeloyl-[acp] methyl ester + H2O (R10121, EC 4.2.1.59). Catalysed by 3-hydroxyacyl-[acyl-carrier-protein] dehydratase: LRHM_2032, LRHM_2041.
(9) Enoylpimeloyl-[acp] methyl ester => Pimeloyl-[acyl-carrier protein] methyl ester. Reaction R10122. No gene is listed for this step.
(10) Pimeloyl-[acyl-carrier protein] methyl ester => Pimeloyl-[acyl-carrier protein]. Reaction R09725. No gene is listed for this step.

## Further reactions
- Biotin => Biotinyl-5'-AMP. ATP + Biotin <=> Diphosphate + Biotinyl-5'-AMP (R01074, EC 6.3.4.15). Catalysed by BirA family transcriptional regulator, biotin operon repressor / biotin---[acetyl-CoA-carboxylase] ligase: LRHM_0773.
- Biotinyl-5'-AMP => Holo-[carboxylase]. Biotinyl-5'-AMP + Apo-[carboxylase] <=> AMP + Holo-[carboxylase] (R05145, EC 6.3.4.15). Catalysed by BirA family transcriptional regulator, biotin operon repressor / biotin---[acetyl-CoA-carboxylase] ligase: LRHM_0773.

## Compounds on the reference map, across all species
L-Lysine; Urea; Biotin; 7,8-Diaminononanoate; Pimeloyl-CoA; 8-Amino-7-oxononanoate; Malonyl-[acyl-carrier protein]; Biotinyl-CoA; Dethiobiotin; Pimelate; Biocytin; Biotinyl-5'-AMP; Holo-[carboxylase]; Malonyl-[acp] methyl ester; Pimeloyl-[acyl-carrier protein]; Pimeloyl-[acyl-carrier protein] methyl ester; 3-Ketoglutaryl-[acp] methyl ester; 3-Hydroxyglutaryl-[acp] methyl ester; Enoylglutaryl-[acp] methyl ester; Glutaryl-[acp] methyl ester; 3-Ketopimeloyl-[acp] methyl ester; 3-Hydroxypimeloyl-[acp] methyl ester; Enoylpimeloyl-[acp] methyl ester; Bisnorbiotin; Tetranorbiotin; Biotin sulfoxide; Biotin sulfone; Long-chain acyl-[acyl-carrier protein]; 8-Amino-7-(carboxyamino)nonanoate

## Related pathways
- Fatty acid biosynthesis; Lysine degradation
